Organism: Daucus carota subsp. Sativus
Source: CarrotCyc enzyme list, placed on PMN pathways by enzyme name (computationally predicted pathway/genome database)

Reaction steps:
1. 2 L-ascorbate + hydrogen peroxide => L-ascorbate + dehydroascorbate + 2 H2O (EC 1.11.1.11; spontaneous)
   enzyme: L-ascorbate peroxidase, encoded by DCAR_018843, DCAR_006029, DCAR_005477, DCAR_012886, DCAR_014035, DCAR_010287, DCAR_015567, DCAR_003164, DCAR_000433
2. dehydroascorbate + H2O + H+ => dehydroascorbate (bicyclic form) (spontaneous)
3. dehydroascorbate (bicyclic form) => 2,3-didehydro-L-gulonate + H+ (spontaneous)
   follows step 1
4. 2,3-didehydro-L-gulonate => 2-carboxy-L-xylonolactone (spontaneous)
5. 2-carboxy-L-xylonolactone + H2O => 2-carboxy-L-threo-pentonate + H+ (spontaneous)

Genes (9): DCAR_018843, DCAR_006029, DCAR_005477, DCAR_012886, DCAR_014035, DCAR_010287, DCAR_015567, DCAR_003164, DCAR_000433

The pathway described above is: L-ascorbate degradation V

Identifier: PWY-6959
Pathway class: L-Ascorbate Degradation
Evidence in the reference record: computational

Summary (from the reference record of this pathway):
Summary from MetaCyc:

General Background

L-ascorbate, also known as vitamin C, fulfils multiple essential roles in both plants and animals. Being a strong reducing agent, it functions as an antioxidant and a redox buffer. It is also a cofactor for several enzymes, which are involved in many important pathways, including collagen hydroxylation, carnitine biosynthesis, norepinephrine biosynthesis, and hormone and tyrosine metabolism. In plants L-ascorbate is also implicated in defense against pathogens and in control of plant growth and development. A significant proportion of a plant’s ascorbate is found in the apoplast (the aqueous solution permeating the cell walls) [PMID 15608627].

Under aerobic conditions L-ascorbate is oxidized in cells to dehydroascorbate (via the radical monodehydroascorbate radical), which can be recycled back to ascorbate by the ascorbate glutathione cycle. However, once formed, dehydroascorbate can be further broken down in vivo by irreversible reactions, escaping the ascorbate glutathione cycle.

Several pathways for the irreversible catabolism of ascorbate have been described. Facultatively aerobic bacteria such as Escherichia coli and Klebsiella pneumoniae degrade L-ascorbate by different pathways under aerobic and anaerobic conditions (see L-ascorbate degradation II (bacterial, aerobic) and L-ascorbate degradation I (bacterial, anaerobic)). The anaerobic pathway begins with phosphorylation of ascorbate (mediated by a PTS-type transporter), while the aerobic pathway proceeds via 2,3-didehydro-L-gulonate. Both pathways produce D-xylulose 5-phosphate, a centeral metabolite that is fed into the pentose phosphate pathway [PMID 18708499].

Plants from the Vitaceae family (e.g. grapes) metabolize ascorbate to L-tartrate via the intermediates 2-keto-L-gulonate and L-idonate (see pathway L-ascorbate degradation IV). The tartrate skeleton is derived from carbons 1-4 of L-ascorbate, indicating a cleavage between carbons 4 and 5 [PMID 16567629]. 

The geraniaceous plant Pelargonium crispum metabolizes ascorbate to L-tartrate and oxalate via a different pathway, with L-threonate, rather than L-idonate, as an intermediate (see pathway L-ascorbate degradation III). In this case the tartrate skeleton is derived from carbons 3-6 of L-ascorbate, indicating a cleavage between carbons 2 and 3 [PMID 15862089]. Grapes are also known to accumulate oxalate, and thus may be using both pathways to generate tartrate.

About This Pathway

2,3-didehydro-L-gulonate (DKG) is a well established degradation product of dehydroascorbate (DHA), although the pathway(s) it is involved in are not well characterized. A study of ascorbate degradation by human lens homogenates found that under non-oxidative conditions DHA was hydrolyzed to DKG, which was subsequently converted to oxalate and L-erythrulose [PMID 10727845]. These findings contradicted an earlier study of L-ascorbate degradation into oxalate in several plants, which found that DKG was a very poor substrate for oxalate production (although it is possible that the pathways differ among plants and animals) [PMID 16659288].

This pathway describes the findings of a careful study that evaluated the different chemical reactions involved in DHA catabolism in the plant apoplast [PMID 21846329]. The study determined that DHA is a branch point in ascorbate catabolism - under oxidative conditions it is oxidized to oxalate and its esters (see L-ascorbate degradation III), while under non-oxidative conditions it is hydrolyzed to DKG. The oxidation:hydrolysis ratio is determined by the concentration of reactive oxygen species. 

Under non-enzymatic, non-oxidative conditions, DKG was formed slowly and converted to 2-carboxy-L-xylonolactone, which was reversibly de-lactonized to 2-carboxy-L-threo-pentonate [PMID 21846329]. There was little evidence for enzyme activity in the catabolism of DKG. The presence of either L-ascorbate or hydrogen peroxide supressed the formation of 2-carboxy-L-xylonolactone, suggesting that DKG was diverted under these conditions to competing oxidative pathways.

The fact that the pathway proceeds non-enzymatically suggests that it may occur in the apoplast of most, if not all plants.
